A KEGG organism pathway
Organism: Coprinopsis cinerea (gray shag) (Eukaryotes > Fungi > Basidiomycetes > Agaricomycetes)
Derived from the reference map by orthology, which does not show that the pathway is active here.

## Genes
  CC1G_00430: pre-mRNA-processing ATP-dependent RNA helicase PRP5 [K12811; EC 5.6.2.7]
  CC1G_03770: ATP-dependent RNA helicase SUB2 [K12812; EC 5.6.2.7]
  CC1G_02978: pre-mRNA splicing factor [K12813; EC 5.6.2.6]
  CC1G_12010: pre-mRNA splicing factor [K12815; EC 5.6.2.6]
  CC1G_10286: pre-mRNA splicing factor [K12816]
  CC1G_13335: pre-mRNA splicing factor [K12817]
  CC1G_06591: ATP-dependent RNA helicase DHX8 [K12818; EC 5.6.2.6]
  CC1G_04532: pre-mRNA-splicing factor SLU7 [K12819]
  CC1G_06213: ATP-dependent RNA helicase Prp43 [K12820; EC 5.6.2.6]
  CC1G_02631: pre-mRNA-splicing factor ATP-dependent RNA helicase PRP43 [K12820; EC 5.6.2.6]
  CC1G_05666: SMB [K11086]
  CC1G_08522: small nuclear riboprotein Sm-D [K11087]
  CC1G_03667: pre-mRNA splicing factor [K11096]
  CC1G_04557: small nuclear ribonucleoprotein Sm D3 [K11088]
  CC1G_13677: hypothetical protein [K11097]
  CC1G_00096: small nuclear riboprotein F [K11098]
  CC1G_00108: hypothetical protein [K11099]
  CC1G_12379: U1 snRNP 70K protein [K11093]
  CC1G_00261: U1 small nuclear ribonucleoprotein A [K11091]
  CC1G_01380: hypothetical protein [K11095]
  CC1G_08998: pre-mRNA-processing protein prp40 [K12821]
  CC1G_03406: hypothetical protein [K12822]
  CC1G_14381: RNA helicase [K12823; EC 5.6.2.7]
  CC1G_14624: peptide-binding protein [K12824]
  CC1G_10508: small nuclear ribonucleoprotein polypeptide A [K11092]
  CC1G_09998: RNA binding protein [K11094]
  CC1G_03829: pre-mRNA splicing factor [K12825]
  CC1G_01767: splicing factor 3a [K12826]
  CC1G_00177: RNA splicing factor PRP9 [K12827]
  CC1G_00913: small nuclear ribonucleoprotein [K12828]
  CC1G_10184: spliceosome associated protein 145 [K12829]
  CC1G_02328: pre-mRNA-splicing factor RSE1 [K12830]
  CC1G_04531: pre-mRNA-splicing factor rse1 [K12830]
  CC1G_10837: splicing factor 3b subunit 4 [K12831]
  CC1G_06614: hypothetical protein [K12832]
  CC1G_00173: pre-mRNA branch site protein p14 [K12833]
  CC1G_14869: pre-mRNA splicing factor ini1 [K12834]
  CC1G_04561: splicing factor U2AF 26 kDa subunit [K12836]
  CC1G_09032: rRNA primary transcript binding protein [K12837]
  CC1G_13651: hypothetical protein [K12839]
  CC1G_04293: DRT111 [K12840]
  CC1G_01976: SR140 protein [K12842]
  CC1G_14175: small nuclear ribonucleoprotein LSM2 [K12621]
  CC1G_01381: hypothetical protein [K12622]
  CC1G_04648: U6 snRNA-associated Sm-like protein LSm4 [K12623]
  CC1G_10275: hypothetical protein [K12624]
  CC1G_01502: hypothetical protein [K12625]
  CC1G_09105: hypothetical protein [K12626]
  CC1G_03551: hypothetical protein [K12627]
  CC1G_05238: small nuclear ribonucleoprotein hPrp3 [K12843]
  CC1G_00847: U4/U6 snRNP-specific spliceosomal protein [K12662]
  CC1G_07963: peptidyl-prolyl cis-trans isomerase H [K09567; EC 5.2.1.8]
  CC1G_01269: U4/U6 small nuclear ribonucleoprotein Prp31 [K12844]
  CC1G_01038: small nucleolar ribonucleoprotein SNU13 [K12845]
  CC1G_03880: hypothetical protein [K12846]
  CC1G_00486: ubiquitin C-terminal hydrolase Ubp10 [K12847]
  CC1G_07074: hypothetical protein [K11984]
  CC1G_03228: hypothetical protein [K12848]
  CC1G_05189: pre-RNA splicing factor 38A [K12849]
  CC1G_13743: u5 small nuclear ribonucleoprotein component [K12852]
  CC1G_05341: pre-mRNA splicing factor prp1 [K12855]
  CC1G_07124: pre-mRNA-processing-splicing factor [K12856]
  CC1G_10643: U5 snRNP complex subunit [K12857]
  CC1G_11933: pre-mRNA-splicing ATP-dependent RNA helicase PRP28 [K12858; EC 5.6.2.7]
  CC1G_07966: Txnl4a protein [K12859]
  CC1G_10289: nuclear matrix protein NMP200 [K10599; EC 2.3.2.27]
  CC1G_11763: CDC5 [K12860]
  CC1G_04420: hypothetical protein [K12861]
  CC1G_14323: pre-mRNA-splicing factor PRP46 [K12862]
  CC1G_04570: hypothetical protein [K12863]
  CC1G_00330: DUF1716 domain-containing protein [K12864]
  CC1G_13924: heat shock cognate 70 [K03283]
  CC1G_13982: heat shock protein [K03283]
  CC1G_05804: dnaK-type molecular chaperone bipA [K03283]
  CC1G_13867: pre-mRNA-processing protein 45 [K06063]
  CC1G_05131: spliceosome complex protein [K12867]
  CC1G_10325: pre-mRNA-splicing factor SYF2 [K12868]
  CC1G_03601: pre-mRNA-splicing factor CLF1 [K12869]
  CC1G_08670: pre-mRNA-splicing factor CLF1 [K12869]
  CC1G_07497: pre-mRNA-splicing factor ISY1 [K12870]
  CC1G_01054: peptidyl-prolyl cis-trans isomerase-like 1 [K12733; EC 5.2.1.8]
  CC1G_01390: hypothetical protein [K09564; EC 5.2.1.8]
  CC1G_01154: hypothetical protein [K12871]
  CC1G_01164: pre-mRNA-splicing factor SLT11 [K12872]
  CC1G_08861: maternal g10 transcript [K12873]
  CC1G_00176: ATP-dependent RNA helicase FAL1 [K13025; EC 5.6.2.7]
  CC1G_08323: RNP containing family member [K12876]
  CC1G_02683: mago nashi domain-containing protein [K12877]
  CC1G_14673: tho2 protein [K12879]
  CC1G_02454: hypothetical protein [K12881]
  CC1G_07727: RNA annealing factor [K12881]
  CC1G_03581: hypothetical protein [K12881]
  CC1G_09967: cap binding protein 80-PB [K12882]
  CC1G_03878: cap-binding protein CPB20 [K12883]
  CC1G_14536: hypothetical protein [K12891]
  CC1G_01109: hypothetical protein [K12893]
  CC1G_13772: hypothetical protein [K12897]
  CC1G_08212: transformer-2-beta isoform 3 [K12897]

Name of this pathway: Spliceosome - Coprinopsis cinerea (gray shag)
KEGG pathway cci03040
Class: Genetic Information Processing > Transcription

After transcription, eukaryotic mRNA precursors contain protein-coding exons and noncoding introns. In the following splicing, introns are excised and exons are joined by a macromolecular complex, the spliceosome. The standard spliceosome is made up of five small nuclear ribonucleoproteins (snRNPs), U1, U2, U4, U5, and U6 snRNPs, and several spliceosome-associated proteins (SAPs). Spliceosomes are not a simple stable complex, but a dynamic family of particles that assemble on the mRNA precursor and help fold it into a conformation that allows transesterification to proceed. Various spliceosome forms (e.g. A-, B- and C-complexes) have been identified.
